Organism: Aegilops tauschii
Source: MapMan bin assignment (PLAZA 5.0)

Genes assigned to this bin (2):
- AET1Gv20175500
- AET4Gv20506300

MapMan bin: Multi-process regulation > phosphatidylinositol and inositol phosphate system > degradation > phosphatidylinositol phospholipase C (PI-PLC)
Identifier: 27.5.2.8
Parent bin: Multi-process regulation > phosphatidylinositol and inositol phosphate system > degradation
